Organism: Zoysia japonica ssp. nagirizaki
Source: MapMan bin assignment (PLAZA 5.0)

Somatic topoisomerase VI complex (2):
Zjn_sc00035.1.g00590.1.sm.mkhc, Zjn_sc00003.1.g04200.1.sm.mk

MapMan bin: Cell cycle organisation > DNA replication > endoreduplication
Identifier: 13.2.6
Parent bin: Cell cycle organisation > DNA replication
Child terms with annotated genes: Cell cycle organisation > DNA replication > endoreduplication > somatic DNA topoisomerase VI complex (2)
